Organism: Chlorocebus sabaeus
Source: Rat Genome Database Pathway Ontology annotations
Evidence codes: ISO sequence orthology

Genes annotated directly (1):
- GLUL (glutamate-ammonia ligase): ISO from SMPDB; ISO PMID:28323

Genes annotated directly: ISO from SMPDB (22):
ABAT, ALDH4A1, ALDH5A1, CAD, CPS1, EARS2, GAD1, GCLC, GCLM, GFPT1, GLS2, GLUD1, GMPS, GNPNAT1, GOT2, GPT, GSR, GSS, NADSYN1, NAGK, PPAT, QARS1

Pathway: glutamic acid/glutamate metabolic pathway
Those metabolic reactions involved in the synthesis, utilization and/or degradation glutamic acid/glutamate. Glutamate is the major excitatory neurotransmitter.
Identifier: PW:0000027
Parent terms: is a excitatory neurotransmitter metabolic pathway; is a hydrophilic amino acid metabolic pathway
